Organism: Gandjariella thermophila. Proteins placed by automatic annotation (unreviewed entries).

Member. Genes: pgsA_2 (GTS_04220, A0A4D4J2F1)
  1,2-di-(9Z-octadecenoyl)-sn-glycero-3-cytidine-5'-diphosphate + 1D-myo-inositol 3-phosphate = 1,2-di-(9Z-octadecenoyl)-sn-glycero-3-phospho-(1D-myo-inositol-3-phosphate) + CMP + H(+) [RHEA:61216]
  a CDP-1,2-diacyl-sn-glycerol + 1D-myo-inositol 3-phosphate = a 1,2-diacyl-sn-glycero-3-phospho-(1D-myo-inositol-3-phosphate) + CMP + H(+) [RHEA:60504]

Pathway: phosphatidylinositol phosphate biosynthesis (phospholipid metabolism) in Gandjariella thermophila.
